AGORA2 Escherichia coli FDAARGOS 170: Glutathione metabolism
Organism: Escherichia coli FDAARGOS 170
8 reactions and 14 genes.

reaction | equation | compartment | EC | gene rule | PMID
5GLUP5T1: (5-Glutamyl)-peptide:amino-acid 5-glutamyltransferase | L-3-Cyanoalanine + L-glutamate + H+ <=> gamma-Glutamyl-beta-cyanoalanine + H2O | cytosol | 2.3.2.2 | Escherichia_coli_FDAARGOS_170__.RAST.CDS.2300 or Escherichia_coli_FDAARGOS_170__.RAST.CDS.758 | -
5GLUP5T2: (5-Glutamyl)-peptide:amino-acid 5-glutamyltransferase | L-3-Cyanoalanine + L-glutamate + 2 H+ => gamma-Glutamyl-3-aminopropiononitrile + CO2 + H2O | cytosol | 2.3.2.2 | Escherichia_coli_FDAARGOS_170__.RAST.CDS.758 or Escherichia_coli_FDAARGOS_170__.RAST.CDS.2300 | -
AMPTASECG: Alanyl Aminopeptidase (Cys-Gly) | L-cysteinylglycine + H2O => L-cysteine + Glycine | cytosol | 3.4.11.1, 3.4.11.2, 3.4.11.23, 3.4.13.-, 3.4.13.18 | Escherichia_coli_FDAARGOS_170__.RAST.CDS.4440 or Escherichia_coli_FDAARGOS_170__.RAST.CDS.4836 or Escherichia_coli_FDAARGOS_170__.RAST.CDS.1899 or Escherichia_coli_FDAARGOS_170__.RAST.CDS.3686 or Escherichia_coli_FDAARGOS_170__.RAST.CDS.4278 or Escherichia_coli_FDAARGOS_170__.RAST.CDS.3788 or Escherichia_coli_FDAARGOS_170__.RAST.CDS.1779 or (Escherichia_coli_FDAARGOS_170__.RAST.CDS.4699 or Escherichia_coli_FDAARGOS_170__.RAST.CDS.3788) | -
GLUCYS: Gamma-Glutamylcysteine Synthetase | ATP + L-cysteine + L-glutamate => ADP + gamma-L-Glutamyl-L-cysteine + H+ + phosphate | cytosol | 6.3.2.2 | Escherichia_coli_FDAARGOS_170__.RAST.CDS.1654 | -
GTHS: Glutathione Synthetase | ATP + gamma-L-Glutamyl-L-cysteine + Glycine => ADP + Reduced glutathione + H+ + phosphate | cytosol | 6.3.2.3 | Escherichia_coli_FDAARGOS_170__.RAST.CDS.1386 | -
GTHP: Glutathione Peroxidase | 2 Reduced glutathione + Hydrogen peroxide => Oxidized glutathione + 2 H2O | cytosol | 1.11.1.9 | Escherichia_coli_FDAARGOS_170__.RAST.CDS.2729 | -
GTHRD: glutathione disulfide reductase | 2 Reduced glutathione + NADP+ <=> Oxidized glutathione + H+ + NADPH | cytosol | 1.8.1.7 | Escherichia_coli_FDAARGOS_170__.RAST.CDS.702 | -
GGTA: Gamma-glutamyltransferase | L-cysteinylglycine + L-glutamate => Reduced glutathione + H2O | cytosol | 2.3.2.2 | Escherichia_coli_FDAARGOS_170__.RAST.CDS.2300 or Escherichia_coli_FDAARGOS_170__.RAST.CDS.758 | -

Genes: Escherichia_coli_FDAARGOS_170__.RAST.CDS.2300, Escherichia_coli_FDAARGOS_170__.RAST.CDS.758, Escherichia_coli_FDAARGOS_170__.RAST.CDS.4440, Escherichia_coli_FDAARGOS_170__.RAST.CDS.4836, Escherichia_coli_FDAARGOS_170__.RAST.CDS.1899, Escherichia_coli_FDAARGOS_170__.RAST.CDS.3686, Escherichia_coli_FDAARGOS_170__.RAST.CDS.4278, Escherichia_coli_FDAARGOS_170__.RAST.CDS.3788, Escherichia_coli_FDAARGOS_170__.RAST.CDS.1779, Escherichia_coli_FDAARGOS_170__.RAST.CDS.4699, Escherichia_coli_FDAARGOS_170__.RAST.CDS.1654, Escherichia_coli_FDAARGOS_170__.RAST.CDS.2729, Escherichia_coli_FDAARGOS_170__.RAST.CDS.702, Escherichia_coli_FDAARGOS_170__.RAST.CDS.1386